One subsystem of EMBL GEMs Nocardia speluncae NBRC 108251, a genome-scale metabolic model of Nocardia speluncae NBRC 108251: 3 reactions and 2 genes.
The model file names no subsystems; reactions are grouped by the subsystem or pathway that their identifiers have in BiGG, VMH, KEGG or MetaCyc, so a group may be only a fragment of its pathway.

- CTP + H+ + H2O -> Ammonium + UTP in the cytosol. DCTP deaminase (EC 3.5.4.13), encoded by WP_068049574.1.
- Cytidine + ITP -> CMP + H+ + IDP in the cytosol. ITP:cytidine 5'-phosphotransferase (EC 2.7.1.48), encoded by WP_068039561.1.
- ITP + Uridine -> H+ + IDP + UMP in the cytosol. Uridine kinase (ITP:Uridine) (EC 2.7.1.48), encoded by WP_068039561.1.

Subsystem: Pyrimidine metabolism